Dimethylallyl diphosphate biosynthesis in Bifidobacterium merycicum

Class: Isoprenoid biosynthesis. Proteins placed by automatic annotation (unreviewed entries).

Sub-pathway: dimethylallyl diphosphate from (2E)-4-hydroxy-3-methylbutenyl diphosphate
Step 1 of 1: 4-hydroxy-3-methylbut-2-enyl diphosphate reductase (EC 1.17.7.4). Genes: ispH (BMERY_0089, A0A087BI27)
  isopentenyl diphosphate + 2 oxidized [2Fe-2S]-[ferredoxin] + H2O = (2E)-4-hydroxy-3-methylbut-2-enyl diphosphate + 2 reduced [2Fe-2S]-[ferredoxin] + 2 H(+) [RHEA:24488]
  dimethylallyl diphosphate + 2 oxidized [2Fe-2S]-[ferredoxin] + H2O = (2E)-4-hydroxy-3-methylbut-2-enyl diphosphate + 2 reduced [2Fe-2S]-[ferredoxin] + 2 H(+) [RHEA:24825]
